A KEGG organism pathway
Organism: Cronobacter universalis (Prokaryotes > Bacteria > Enterobacteria > Cronobacter)
Derived from the reference map by orthology, which does not show that the pathway is active here.

[Reactions]
* UDP-N-acetyl-alpha-D-glucosamine => UDP-N-acetyl-3-(1-carboxyvinyl)-D-glucosamine. Phosphoenolpyruvate + UDP-N-acetyl-alpha-D-glucosamine <=> UDP-N-acetyl-3-(1-carboxyvinyl)-D-glucosamine + Orthophosphate (R00660, EC 2.5.1.7). Catalysed by UDP-N-acetylglucosamine 1-carboxyvinyltransferase: AFK65_02085.
* UDP-N-acetyl-3-(1-carboxyvinyl)-D-glucosamine => UDP-N-acetylmuramate. UDP-N-acetylmuramate + NAD+ <=> UDP-N-acetyl-3-(1-carboxyvinyl)-D-glucosamine + NADH + H+ (R03191, EC 1.3.1.98). Catalysed by UDP-N-acetylmuramate dehydrogenase: murB (AFK65_01525).
* UDP-N-acetylmuramate => UDP-N-acetylmuramoyl-L-alanine. ATP + UDP-N-acetylmuramate + L-Alanine <=> ADP + Orthophosphate + UDP-N-acetylmuramoyl-L-alanine (R03193, EC 6.3.2.8). Catalysed by UDP-N-acetylmuramate--alanine ligase: AFK65_03595.
* UDP-N-acetylmuramoyl-L-alanine => UDP-N-acetylmuramoyl-L-alanyl-D-glutamate. ATP + UDP-N-acetylmuramoyl-L-alanine + D-Glutamate <=> ADP + Orthophosphate + UDP-N-acetylmuramoyl-L-alanyl-D-glutamate (R02783, EC 6.3.2.9). Catalysed by UDP-N-acetylmuramoylalanine--D-glutamate ligase: murD (AFK65_03580).
* UDP-N-acetylmuramoyl-L-alanyl-gamma-D-glutamyl-L-lysine + D-Alanyl-D-alanine => UDPMurNAc(oyl-L-Ala-D-gamma-Glu-L-Lys-D-Ala-D-Ala). ATP + UDP-N-acetylmuramoyl-L-alanyl-gamma-D-glutamyl-L-lysine + D-Alanyl-D-alanine <=> ADP + Orthophosphate + UDPMurNAc(oyl-L-Ala-D-gamma-Glu-L-Lys-D-Ala-D-Ala) (R04573, EC 6.3.2.10). Catalysed by UDP-N-acetylmuramoyl-tripeptide--D-alanyl-D-alanine ligase: murF (AFK65_03570).
* UDPMurNAc(oyl-L-Ala-D-gamma-Glu-L-Lys-D-Ala-D-Ala) + di-trans,poly-cis-Undecaprenyl phosphate => MurAc(oyl-L-Ala-D-gamma-Glu-L-Lys-D-Ala-D-Ala)-diphospho-undecaprenol. UDPMurNAc(oyl-L-Ala-D-gamma-Glu-L-Lys-D-Ala-D-Ala) + di-trans,poly-cis-Undecaprenyl phosphate <=> UMP + MurAc(oyl-L-Ala-D-gamma-Glu-L-Lys-D-Ala-D-Ala)-diphospho-undecaprenol (R05629, EC 2.7.8.13). Catalysed by phospho-N-acetylmuramoyl-pentapeptide-transferase: mraY (AFK65_03575).
* MurAc(oyl-L-Ala-D-gamma-Glu-L-Lys-D-Ala-D-Ala)-diphospho-undecaprenol => Undecaprenyl-diphospho-N-acetylmuramoyl-(N-acetylglucosamine)-L-alanyl-gamma-D-glutamyl-L-lysyl-D-alanyl-D-alanine. MurAc(oyl-L-Ala-D-gamma-Glu-L-Lys-D-Ala-D-Ala)-diphospho-undecaprenol + UDP-N-acetyl-alpha-D-glucosamine <=> Undecaprenyl-diphospho-N-acetylmuramoyl-(N-acetylglucosamine)-L-alanyl-gamma-D-glutamyl-L-lysyl-D-alanyl-D-alanine + UDP (R05662, EC 2.4.1.227). Catalysed by UDP-N-acetylglucosamine--N-acetylmuramyl-(pentapeptide) pyrophosphoryl-undecaprenol N-acetylglucosamine transferase: murG (AFK65_03590).
* UDP-N-acetylmuramoyl-L-alanyl-D-glutamate => UDP-N-acetylmuramoyl-L-alanyl-gamma-D-glutamyl-meso-2,6-diaminopimelate. ATP + UDP-N-acetylmuramoyl-L-alanyl-D-glutamate + meso-2,6-Diaminoheptanedioate <=> ADP + Orthophosphate + UDP-N-acetylmuramoyl-L-alanyl-gamma-D-glutamyl-meso-2,6-diaminopimelate (R02788, EC 6.3.2.13). Catalysed by UDP-N-acetylmuramoyl-L-alanyl-D-glutamate--2,6-diaminopimelate ligase: murE (AFK65_03565).
* UDP-N-acetylmuramoyl-L-alanyl-gamma-D-glutamyl-meso-2,6-diaminopimelate + D-Alanyl-D-alanine => UDP-N-acetylmuramoyl-L-alanyl-D-glutamyl-6-carboxy-L-lysyl-D-alanyl-D-alanine. ATP + UDP-N-acetylmuramoyl-L-alanyl-gamma-D-glutamyl-meso-2,6-diaminopimelate + D-Alanyl-D-alanine <=> ADP + Orthophosphate + UDP-N-acetylmuramoyl-L-alanyl-D-glutamyl-6-carboxy-L-lysyl-D-alanyl-D-alanine (R04617, EC 6.3.2.10). Catalysed by UDP-N-acetylmuramoyl-tripeptide--D-alanyl-D-alanine ligase: murF.
* UDP-N-acetylmuramoyl-L-alanyl-D-glutamyl-6-carboxy-L-lysyl-D-alanyl-D-alanine + di-trans,poly-cis-Undecaprenyl phosphate => Undecaprenyl-diphospho-N-acetylmuramoyl-L-alanyl-D-glutamyl-meso-2,6-diaminopimeloyl-D-alanyl-D-alanine. UDP-N-acetylmuramoyl-L-alanyl-D-glutamyl-6-carboxy-L-lysyl-D-alanyl-D-alanine + di-trans,poly-cis-Undecaprenyl phosphate <=> UMP + Undecaprenyl-diphospho-N-acetylmuramoyl-L-alanyl-D-glutamyl-meso-2,6-diaminopimeloyl-D-alanyl-D-alanine (R05630, EC 2.7.8.13). Catalysed by phospho-N-acetylmuramoyl-pentapeptide-transferase: mraY.
* Undecaprenyl-diphospho-N-acetylmuramoyl-L-alanyl-D-glutamyl-meso-2,6-diaminopimeloyl-D-alanyl-D-alanine => Undecaprenyl-diphospho-N-acetylmuramoyl-(N-acetylglucosamine)-L-alanyl-D-glutamyl-meso-2,6-diaminopimeloyl-D-alanyl-D-alanine. Undecaprenyl-diphospho-N-acetylmuramoyl-L-alanyl-D-glutamyl-meso-2,6-diaminopimeloyl-D-alanyl-D-alanine + UDP-N-acetyl-alpha-D-glucosamine <=> Undecaprenyl-diphospho-N-acetylmuramoyl-(N-acetylglucosamine)-L-alanyl-D-glutamyl-meso-2,6-diaminopimeloyl-D-alanyl-D-alanine + UDP (R05032, EC 2.4.1.227). Catalysed by UDP-N-acetylglucosamine--N-acetylmuramyl-(pentapeptide) pyrophosphoryl-undecaprenol N-acetylglucosamine transferase: murG.
* UDP-N-acetyl-3-(1-carboxyvinyl)-D-glucosamine => UDP-N-acetylmuramate. UDP-N-acetylmuramate + NADP+ <=> UDP-N-acetyl-3-(1-carboxyvinyl)-D-glucosamine + NADPH + H+ (R03192, EC 1.3.1.98). Catalysed by UDP-N-acetylmuramate dehydrogenase: murB.
* D-Alanine <=> D-Alanyl-D-alanine. ATP + 2 D-Alanine <=> ADP + Orthophosphate + D-Alanyl-D-alanine (R01150, EC 6.3.2.4). Catalysed by D-alanine-D-alanine ligase: ddl (AFK65_03600), AFK65_04740.
* trans,trans-Farnesyl diphosphate => di-trans,poly-cis-Undecaprenyl diphosphate. trans,trans-Farnesyl diphosphate + 8 Isopentenyl diphosphate <=> di-trans,poly-cis-Undecaprenyl diphosphate + 8 Diphosphate (R06447, EC 2.5.1.31). Catalysed by undecaprenyl diphosphate synthase: AFK65_03960.
* di-trans,poly-cis-Undecaprenyl diphosphate => di-trans,poly-cis-Undecaprenyl phosphate. di-trans,poly-cis-Undecaprenyl diphosphate + H2O <=> di-trans,poly-cis-Undecaprenyl phosphate + Orthophosphate (R05627, EC 3.6.1.27). Catalysed by undecaprenyl-diphosphatase: AFK65_16325; undecaprenyl-diphosphatase: AFK65_06635.

[Other genes on the map]
* mtgA (AFK65_01995): peptidoglycan transglycosylase [K03814; EC 2.4.99.28]
* mrcA (AFK65_18290): penicillin-binding protein 1A [K05366; EC 2.4.99.28, 3.4.16.4]
* mrcB (AFK65_03850): bifunctional glycosyl transferase/transpeptidase [K05365; EC 2.4.99.28, 3.4.16.4]
* AFK65_14630: penicillin-binding protein 1C [K05367; EC 2.4.99.28]
* AFK65_05785: penicillin-binding protein 2 [K05515; EC 3.4.16.4]
* AFK65_03560: cell division protein FtsI [K03587; EC 3.4.16.4]
* AFK65_05770: D-alanyl-D-alanine carboxypeptidase [K07258; EC 3.4.16.4]
* AFK65_06625: peptidase M15 [K07258; EC 3.4.16.4]
* AFK65_12740: D-alanyl-D-alanine carboxypeptidase [K07258; EC 3.4.16.4]
* AFK65_02130: D-alanyl-D-alanine carboxypeptidase [K07259; EC 3.4.16.4, 3.4.21.-]

[Compounds on the reference map, across all species]
UDP-N-acetyl-alpha-D-glucosamine; D-Alanine; trans,trans-Farnesyl diphosphate; UDP-N-acetylmuramoyl-L-alanyl-D-glutamate; D-Alanyl-D-alanine; UDP-N-acetylmuramate; UDP-N-acetylmuramoyl-L-alanine; di-trans,poly-cis-Undecaprenyl diphosphate; UDP-N-acetyl-3-(1-carboxyvinyl)-D-glucosamine; UDPMurNAc(oyl-L-Ala-D-gamma-Glu-L-Lys-D-Ala-D-Ala); MurAc(oyl-L-Ala-D-gamma-Glu-L-Lys-D-Ala-D-Ala)-diphospho-undecaprenol; UDP-N-acetylmuramoyl-L-alanyl-gamma-D-glutamyl-meso-2,6-diaminopimelate; UDP-N-acetylmuramoyl-L-alanyl-D-glutamyl-6-carboxy-L-lysyl-D-alanyl-D-alanine; UDP-N-acetylmuramoyl-L-alanyl-gamma-D-glutamyl-L-lysine; Undecaprenyl-diphospho-N-acetylmuramoyl-(N-acetylglucosamine)-L-alanyl-gamma-D-glutamyl-L-lysyl-D-alanyl-D-alanine; Undecaprenyl-diphospho-N-acetylmuramoyl-(N-acetylglucosamine)-L-alanyl-D-isoglutaminyl-L-lysyl-D-alanyl-D-alanine; Undecaprenyl-diphospho-N-acetylmuramoyl-(N-acetylglucosamine)-L-alanyl-D-isoglutaminyl-L-lysyl-(glycyl)5-D-alanyl-D-alanine; Crosslinked peptidoglycan; Undecaprenyl-diphospho-N-acetylmuramoyl-L-alanyl-D-glutamyl-meso-2,6-diaminopimeloyl-D-alanyl-D-alanine; Undecaprenyl-diphospho-N-acetylmuramoyl-(N-acetylglucosamine)-L-alanyl-D-glutamyl-meso-2,6-diaminopimeloyl-D-alanyl-D-alanine; Undecaprenyl-diphospho-N-acetylmuramoyl-(N-acetylglucosamine)-L-alanyl-D-isoglutaminyl-L-lysyl-(glycyl)-D-alanyl-D-alanine; Undecaprenyl-diphospho-N-acetylmuramoyl-(N-acetylglucosamine)-L-alanyl-D-isoglutaminyl-L-lysyl-(glycyl)3-D-alanyl-D-alanine; Undecaprenyl-diphospho-N-acetylmuramoyl-(N-acetylglucosamine)-L-alanyl-gamma-D-glutamyl-L-lysyl-(L-alanyl-L-alanyl)-D-alanyl-D-alanine; Undecaprenyl-diphospho-N-acetylmuramoyl-(N-acetylglucosamine)-L-alanyl-gamma-D-glutamyl-L-lysyl-(L-alanyl)-D-alanyl-D-alanine; di-trans,poly-cis-Undecaprenyl phosphate; di-trans,poly-cis-Undecaprenol; UDP-N-acetyl-alpha-D-muramoyl-L-alanyl-L-glutamate

This pathway is Peptidoglycan biosynthesis - Cronobacter universalis.
KEGG pathway cui00550
Class: Metabolism > Glycan biosynthesis and metabolism

Peptidoglycan is a macromolecule made of long aminosugar strands cross-linked by short peptides. It forms the cell wall in bacteria surrounding the cytoplasmic membrane. The glycan strands are typically comprised of repeating N-acetylglucosamine (GlcNAc) and N-acetylmuramic acid (MurNAc) disaccharides. Each MurNAc is linked to a peptide of three to five amino acid residues. Disaccharide subunits are first assembled on the cytoplasmic side of the bacterial membrane on a polyisoprenoid anchor (lipid I and II). Polymerization of disaccharide subunits by transglycosylases and cross-linking of glycan strands by transpeptidases occur on the other side of the membrane. Bacterial cell wall biosynthesis inhibitors form a major class of antibiotics.

[Related pathways]
* D-Amino acid metabolism; Amino sugar and nucleotide sugar metabolism; Terpenoid backbone biosynthesis
